Photosynthesis > photorespiration > glycine decarboxylase complex
Musa acuminata, MapMan bin assignment (PLAZA 5.0)

Identifier: 1.3.4
Parent bin: Photosynthesis > photorespiration
Child terms with annotated genes: Photosynthesis > photorespiration > glycine decarboxylase complex > glycine dehydrogenase component P-protein (2); Photosynthesis > photorespiration > glycine decarboxylase complex > aminomethyltransferase component T-protein (2); Photosynthesis > photorespiration > glycine decarboxylase complex > dihydrolipoyl dehydrogenase component L-protein (2); Photosynthesis > photorespiration > glycine decarboxylase complex > lipoamide-containing component H-protein (5)

Photosynthesis > photorespiration > glycine decarboxylase complex > glycine dehydrogenase component P-protein (2):
Ma01_g07950 Ma03_g27500

Photosynthesis > photorespiration > glycine decarboxylase complex > aminomethyltransferase component T-protein (2):
Ma05_g00610, Ma06_g21100

Photosynthesis > photorespiration > glycine decarboxylase complex > dihydrolipoyl dehydrogenase component L-protein (2):
Ma02_g03980, Ma11_g12560

Photosynthesis > photorespiration > glycine decarboxylase complex > lipoamide-containing component H-protein (5):
Ma00_g01650 Ma11_g12940 Ma03_g24830 Ma05_g29150 Ma01_g01610
